Psychrobacter_glaciei_S33_bc28_testmultiplegenomes (TheMEMOLab/SalmonMicrobialGenomeAtlas_SMGA): Porphyrin and chlorophyll metabolism
Organism: Psychrobacter glaciei
20 reactions and 13 genes.
The model file names no subsystems; reactions are grouped by the subsystem or pathway that their identifiers have in BiGG, VMH, KEGG or MetaCyc, so a group may be only a fragment of its pathway.

1. 5 aminolevulinate hydro lyase adding 5 aminolevulinate and cyclizing porphobilinogen forming (R_rxn00029), EC 4.2.1.24
   2 5-Amino-4-oxopentanoate -> 2 H2O + H+ + Porphobilinogen  (cytosol)
   Genes: Psychrobacter_glaciei_S33_bc28__testmultiplegenomes.RAST.CDS.2630

2. porphobilinogen 4 2 carboxyethyl 3 carboxymethylpyrrol 2 ylmethyltransferase hydrolysing (R_rxn00060), EC 2.5.1.61, 4.3.1.8
   H2O + 4 Porphobilinogen -> 4 Ammonium + Hydroxymethylbilane  (cytosol)
   Genes: Psychrobacter_glaciei_S33_bc28__testmultiplegenomes.RAST.CDS.1871

3. Hydroxymethylbilane hydro lyasecyclizing (R_rxn02264), EC 4.2.1.75
   Hydroxymethylbilane <-> H2O + Uroporphyrinogen III  (cytosol)
   Genes: Psychrobacter_glaciei_S33_bc28__testmultiplegenomes.RAST.CDS.1872

4. Uroporphyrinogen III carboxy lyase (R_rxn02288), EC 4.1.1.37
   4 H+ + Uroporphyrinogen III -> 4 CO2 + Coproporphyrinogen III  (cytosol)
   Genes: Psychrobacter_glaciei_S33_bc28__testmultiplegenomes.RAST.CDS.935

5. Coproporphyrinogen oxygen oxidoreductasedecarboxylating (R_rxn02303), EC 1.3.3.3
   2 H+ + O2 + Coproporphyrinogen III -> 2 H2O + 2 CO2 + Protoporphyrinogen IX  (cytosol)
   Genes: Psychrobacter_glaciei_S33_bc28__testmultiplegenomes.RAST.CDS.2059

6. coproporphyrinogen III S adenosyl L methionine oxidoreductasedecarboxylating (R_rxn04704), EC 1.3.98.3, 1.3.99.22
   2 S-Adenosyl-L-methionine + Coproporphyrinogen III -> 2 CO2 + 2 L-Methionine + Protoporphyrinogen IX + 2 5'-Deoxyadenosine  (cytosol)
   Genes: Psychrobacter_glaciei_S33_bc28__testmultiplegenomes.RAST.CDS.1706

7. ATP cobIalamin Co beta adenosyltransferase (R_rxn01084), EC 2.5.1.17
   ATP + Cob(I)alamin -> Inorganic triphosphate + Adenosylcobalamin  (cytosol)
   Genes: Psychrobacter_glaciei_S33_bc28__testmultiplegenomes.RAST.CDS.2914 or Psychrobacter_glaciei_S33_bc28__testmultiplegenomes.RAST.CDS.2824

8. S 4 Amino 5 oxopentanoate 4 5 aminomutase (R_rxn01629), EC 5.4.3.8
   5-Amino-4-oxopentanoate <-> L-Glutamate 1-semialdehyde  (cytosol)
   Genes: Psychrobacter_glaciei_S33_bc28__testmultiplegenomes.RAST.CDS.1963

9. S Adenosyl L methionine uroporphyrin III C methyltransferase (R_rxn02056), EC 4.99.1.4
   2 H+ + Siroheme <-> Fe2+ + Sirohydrochlorin  (cytosol)
   Genes: Psychrobacter_glaciei_S33_bc28__testmultiplegenomes.RAST.CDS.412

10. FeII oxygen oxidoreductase (R_rxn00056), EC 1.16.3.1
   4 H+ + O2 + 4 Fe2+ -> 2 H2O + 4 Iron (Fe3+)  (cytosol)
   Genes: Psychrobacter_glaciei_S33_bc28__testmultiplegenomes.RAST.CDS.396 or Psychrobacter_glaciei_S33_bc28__testmultiplegenomes.RAST.CDS.395

11. protoheme ferro lyase protoporphyrin forming (R_rxn00224), EC 4.99.1.1
   Fe2+ + Protoporphyrin <-> 2 H+ + Protoheme  (cytosol)
   Genes: Psychrobacter_glaciei_S33_bc28__testmultiplegenomes.RAST.CDS.2258

12. S Adenosyl L methionine uroporphyrin III C methyltransferase (R_rxn02774), EC 1.3.1.76
   NAD+ + Dihydrosirohydrochlorin <-> 2 H+ + NADH + Sirohydrochlorin  (cytosol)
   Genes: Psychrobacter_glaciei_S33_bc28__testmultiplegenomes.RAST.CDS.412

13. Nicotinate nucleotide dimethylbenzimidazole phospho D ribosyltransferase (R_rxn02897), EC 2.4.2.21
   Nicotinate D-ribonucleotide + 5,6-Dimethylbenzimidazole -> H+ + Nicotinate + N1-(5-Phospho-alpha-D-ribosyl)-5,6-dimethylbenzimidazole  (cytosol)
   Genes: unknown gene

14. R04594 (R_rxn03150), EC 3.1.3.73
   H2O + N1-(5-Phospho-alpha-D-ribosyl)-5,6-dimethylbenzimidazole -> Phosphate + N1-(alpha-D-ribosyl)-5,6-dimethylbenzimidazole  (cytosol)
   Genes: unknown gene

15. R05223 (R_rxn03538), EC 2.7.8.26
   N1-(alpha-D-ribosyl)-5,6-dimethylbenzimidazole + Adenosine-GDP-cobinamide -> H+ + GMP + Adenosylcobalamin  (cytosol)
   Genes: unknown gene

16. Uroporphyrinogen I carboxy lyase (R_rxn03384), EC 4.1.1.37
   4 H+ + Uroporphyrinogen I(8-) -> 4 CO2 + Coproporphyrinogen I  (cytosol)
   Genes: Psychrobacter_glaciei_S33_bc28__testmultiplegenomes.RAST.CDS.935

17. ATP cobIyrinic acid a c diamide Cobeta adenosyltransferase (R_rxn03535), EC 2.5.1.17
   ATP + H+ + Cob(I)yrinate a,c diamide -> Inorganic triphosphate + Adenosyl cobyrinate diamide  (cytosol)
   Genes: Psychrobacter_glaciei_S33_bc28__testmultiplegenomes.RAST.CDS.2914 or Psychrobacter_glaciei_S33_bc28__testmultiplegenomes.RAST.CDS.2824

18. ATP cobinamide Cobeta adenosyltransferase (R_rxn05029), EC 2.5.1.17
   ATP + H+ + Cobinamide -> Inorganic triphosphate + Adenosyl cobinamide  (cytosol)
   Genes: Psychrobacter_glaciei_S33_bc28__testmultiplegenomes.RAST.CDS.2914 or Psychrobacter_glaciei_S33_bc28__testmultiplegenomes.RAST.CDS.2824

19. R05221 (R_rxn03536), EC 2.7.1.156
   ATP + Adenosyl cobinamide -> H+ + ADP + Adenosyl cobinamide phosphate  (cytosol)
   Genes: unknown gene

20. R05222 (R_rxn03537), EC 2.7.7.62
   GTP + Adenosyl cobinamide phosphate -> H+ + Diphosphate + Adenosine-GDP-cobinamide  (cytosol)
   Genes: unknown gene

Genes: Psychrobacter_glaciei_S33_bc28__testmultiplegenomes.RAST.CDS.2630, Psychrobacter_glaciei_S33_bc28__testmultiplegenomes.RAST.CDS.396, Psychrobacter_glaciei_S33_bc28__testmultiplegenomes.RAST.CDS.395, Psychrobacter_glaciei_S33_bc28__testmultiplegenomes.RAST.CDS.1871, Psychrobacter_glaciei_S33_bc28__testmultiplegenomes.RAST.CDS.2258, Psychrobacter_glaciei_S33_bc28__testmultiplegenomes.RAST.CDS.2914, Psychrobacter_glaciei_S33_bc28__testmultiplegenomes.RAST.CDS.2824, Psychrobacter_glaciei_S33_bc28__testmultiplegenomes.RAST.CDS.1963, Psychrobacter_glaciei_S33_bc28__testmultiplegenomes.RAST.CDS.412, Psychrobacter_glaciei_S33_bc28__testmultiplegenomes.RAST.CDS.1872, Psychrobacter_glaciei_S33_bc28__testmultiplegenomes.RAST.CDS.935, Psychrobacter_glaciei_S33_bc28__testmultiplegenomes.RAST.CDS.2059, Psychrobacter_glaciei_S33_bc28__testmultiplegenomes.RAST.CDS.1706